Organism: Sphingopyxis italica. Proteins placed by automatic annotation (unreviewed entries).

Sub-pathway: L-glutamate and succinate from L-arginine
Step 2 of 5: N-succinylarginine dihydrolase (EC 3.5.3.23). Genes: astB (GGR90_000213, A0A7X5XNC2)
  N(2)-succinyl-L-arginine + 2 H2O + 2 H(+) = N(2)-succinyl-L-ornithine + 2 NH4(+) + CO2 [RHEA:19533]

Pathway: L-arginine degradation via AST pathway (amino-acid degradation) in Sphingopyxis italica.
